Phosphatidylserine biosynthesis in Salarias fasciatus

Class: Phospholipid metabolism. Proteins placed by automatic annotation (unreviewed entries).

Member: L-serine-phosphatidylethanolamine phosphatidyltransferase (EC 2.7.8.29). Genes: ptdss1b (A0A672J335), ptdss1a (A0A672J3R0)
  a 1,2-diacyl-sn-glycero-3-phosphoethanolamine + L-serine = a 1,2-diacyl-sn-glycero-3-phospho-L-serine + ethanolamine [RHEA:27606]
Member: L-serine-phosphatidylethanolamine phosphatidyltransferase (EC 2.7.8.29). Genes: ptdss2 (A0A672HZU5)
  a 1,2-diacyl-sn-glycero-3-phosphoethanolamine + L-serine = a 1,2-diacyl-sn-glycero-3-phospho-L-serine + ethanolamine [RHEA:27606]
  1-hexadecanoyl-2-(4Z,7Z,10Z,13Z,16Z,19Z-docosahexaenoyl)-sn-glycero-3-phosphoethanolamine + L-serine = 1-hexadecanoyl-2-(4Z,7Z,10Z,13Z,16Z,19Z-docosahexaenoyl)-sn-glycero-3-phosphoserine + ethanolamine [RHEA:41488]
  1-octadecanoyl-2-(4Z,7Z,10Z,13Z,16Z,19Z-docosahexaenoyl)-sn-glycero-3-phosphoethanolamine + L-serine = 1-octadecanoyl-2-(4Z,7Z,10Z,13Z,16Z,19Z-docosahexaenoyl)-sn-glycero-3-phosphoserine + ethanolamine [RHEA:41492]
  1-(1Z-octadecenyl)-2-(9Z-octadecenoyl)-sn-glycero-3-phosphoethanolamine + L-serine = 1-(1Z-octadecenyl)-2-(9Z-octadecenoyl)-sn-glycero-3-phospho-L-serine + ethanolamine [RHEA:41600]
  1-hexadecanoyl-2-(9Z-octadecenoyl)-sn-glycero-3-phosphoethanolamine + L-serine = 1-hexadecanoyl-2-(9Z-octadecenoyl)-sn-glycero-3-phospho-L-serine + ethanolamine [RHEA:41484]
  1-octadecanoyl-2-(9Z-octadecenoyl)-sn-glycero-3-phosphoethanolamine + L-serine = 1-octadecanoyl-2-(9Z-octadecenoyl)-sn-glycero-3-phospho-L-serine + ethanolamine [RHEA:40795]
  1-(1Z-octadecenyl)-2-(5Z,8Z,11Z,14Z- eicosatetraenoyl)-sn-glycero-3-phosphoethanolamine + L-serine = 1-(1Z-octadecenyl)-2-(5Z,8Z,11Z,14Z-eicosatetraenoyl)-sn-glycero-3-phospho-L-serine + ethanolamine [RHEA:41604]
  1-(1Z-octadecenyl)-2-(4Z,7Z,10Z,13Z,16Z,19Z-docosahexaenoyl)-sn-glycero-3-phosphoethanolamine + L-serine = 1-(1Z-octadecenyl)-2-(4Z,7Z,10Z,13Z,16Z,19Z-docosahexaenoyl)-sn-glycero-3-phospho-L-serine + ethanolamine [RHEA:41496]
  1-octadecanoyl-2-(5Z,8Z,11Z,14Z)-eicosatetraenoyl-sn-glycero-3-phosphoethanolamine + L-serine = 1-octadecanoyl-2-(5Z,8Z,11Z,14Z)-eicosatetraenoyl-sn-glycero-3-phosphoserine + ethanolamine [RHEA:41500]
Member: L-serine-phosphatidylethanolamine phosphatidyltransferase (EC 2.7.8.29). Genes: ptdss2 (A0A672I1H2)
  a 1,2-diacyl-sn-glycero-3-phosphoethanolamine + L-serine = a 1,2-diacyl-sn-glycero-3-phospho-L-serine + ethanolamine [RHEA:27606]
  1-octadecanoyl-2-(4Z,7Z,10Z,13Z,16Z,19Z-docosahexaenoyl)-sn-glycero-3-phosphoethanolamine + L-serine = 1-octadecanoyl-2-(4Z,7Z,10Z,13Z,16Z,19Z-docosahexaenoyl)-sn-glycero-3-phosphoserine + ethanolamine [RHEA:41492]
  1-(1Z-octadecenyl)-2-(5Z,8Z,11Z,14Z- eicosatetraenoyl)-sn-glycero-3-phosphoethanolamine + L-serine = 1-(1Z-octadecenyl)-2-(5Z,8Z,11Z,14Z-eicosatetraenoyl)-sn-glycero-3-phospho-L-serine + ethanolamine [RHEA:41604]
  1-octadecanoyl-2-(5Z,8Z,11Z,14Z)-eicosatetraenoyl-sn-glycero-3-phosphoethanolamine + L-serine = 1-octadecanoyl-2-(5Z,8Z,11Z,14Z)-eicosatetraenoyl-sn-glycero-3-phosphoserine + ethanolamine [RHEA:41500]
  1-hexadecanoyl-2-(4Z,7Z,10Z,13Z,16Z,19Z-docosahexaenoyl)-sn-glycero-3-phosphoethanolamine + L-serine = 1-hexadecanoyl-2-(4Z,7Z,10Z,13Z,16Z,19Z-docosahexaenoyl)-sn-glycero-3-phosphoserine + ethanolamine [RHEA:41488]
  1-(1Z-octadecenyl)-2-(9Z-octadecenoyl)-sn-glycero-3-phosphoethanolamine + L-serine = 1-(1Z-octadecenyl)-2-(9Z-octadecenoyl)-sn-glycero-3-phospho-L-serine + ethanolamine [RHEA:41600]
  1-octadecanoyl-2-(9Z-octadecenoyl)-sn-glycero-3-phosphoethanolamine + L-serine = 1-octadecanoyl-2-(9Z-octadecenoyl)-sn-glycero-3-phospho-L-serine + ethanolamine [RHEA:40795]
  1-(1Z-octadecenyl)-2-(4Z,7Z,10Z,13Z,16Z,19Z-docosahexaenoyl)-sn-glycero-3-phosphoethanolamine + L-serine = 1-(1Z-octadecenyl)-2-(4Z,7Z,10Z,13Z,16Z,19Z-docosahexaenoyl)-sn-glycero-3-phospho-L-serine + ethanolamine [RHEA:41496]
  1-hexadecanoyl-2-(9Z-octadecenoyl)-sn-glycero-3-phosphoethanolamine + L-serine = 1-hexadecanoyl-2-(9Z-octadecenoyl)-sn-glycero-3-phospho-L-serine + ethanolamine [RHEA:41484]
Member: L-serine-phosphatidylethanolamine phosphatidyltransferase (EC 2.7.8.29). Genes: ptdss2 (A0A672I033)
  a 1,2-diacyl-sn-glycero-3-phosphoethanolamine + L-serine = a 1,2-diacyl-sn-glycero-3-phospho-L-serine + ethanolamine [RHEA:27606]
  1-(1Z-octadecenyl)-2-(4Z,7Z,10Z,13Z,16Z,19Z-docosahexaenoyl)-sn-glycero-3-phosphoethanolamine + L-serine = 1-(1Z-octadecenyl)-2-(4Z,7Z,10Z,13Z,16Z,19Z-docosahexaenoyl)-sn-glycero-3-phospho-L-serine + ethanolamine [RHEA:41496]
  1-octadecanoyl-2-(5Z,8Z,11Z,14Z)-eicosatetraenoyl-sn-glycero-3-phosphoethanolamine + L-serine = 1-octadecanoyl-2-(5Z,8Z,11Z,14Z)-eicosatetraenoyl-sn-glycero-3-phosphoserine + ethanolamine [RHEA:41500]
  1-hexadecanoyl-2-(9Z-octadecenoyl)-sn-glycero-3-phosphoethanolamine + L-serine = 1-hexadecanoyl-2-(9Z-octadecenoyl)-sn-glycero-3-phospho-L-serine + ethanolamine [RHEA:41484]
  1-(1Z-octadecenyl)-2-(9Z-octadecenoyl)-sn-glycero-3-phosphoethanolamine + L-serine = 1-(1Z-octadecenyl)-2-(9Z-octadecenoyl)-sn-glycero-3-phospho-L-serine + ethanolamine [RHEA:41600]
  1-octadecanoyl-2-(9Z-octadecenoyl)-sn-glycero-3-phosphoethanolamine + L-serine = 1-octadecanoyl-2-(9Z-octadecenoyl)-sn-glycero-3-phospho-L-serine + ethanolamine [RHEA:40795]
  1-octadecanoyl-2-(4Z,7Z,10Z,13Z,16Z,19Z-docosahexaenoyl)-sn-glycero-3-phosphoethanolamine + L-serine = 1-octadecanoyl-2-(4Z,7Z,10Z,13Z,16Z,19Z-docosahexaenoyl)-sn-glycero-3-phosphoserine + ethanolamine [RHEA:41492]
  1-(1Z-octadecenyl)-2-(5Z,8Z,11Z,14Z- eicosatetraenoyl)-sn-glycero-3-phosphoethanolamine + L-serine = 1-(1Z-octadecenyl)-2-(5Z,8Z,11Z,14Z-eicosatetraenoyl)-sn-glycero-3-phospho-L-serine + ethanolamine [RHEA:41604]
  1-hexadecanoyl-2-(4Z,7Z,10Z,13Z,16Z,19Z-docosahexaenoyl)-sn-glycero-3-phosphoethanolamine + L-serine = 1-hexadecanoyl-2-(4Z,7Z,10Z,13Z,16Z,19Z-docosahexaenoyl)-sn-glycero-3-phosphoserine + ethanolamine [RHEA:41488]
